Aromatic amino acid biosynthesis in Muribaculum intestinale YL27

Genome GCF_001688845.2 (Bacteroidota); 18 of 23 orthologous groups present.

- AroGA, 3-deoxy-D-arabino-heptulosonate 7-phosphate (DAHP) synthase (COG2876; EC 2.5.1.54): A4V02_RS01870 (WP_068959988.1, 359 aa)
  D-erythrose 4-phosphate + phosphoenolpyruvate + H2O = 7-phospho-2-dehydro-3-deoxy-D-arabino-heptonate + phosphate
- AroB, 3-dehydroquinate synthetase (COG0337; EC 4.2.3.4): A4V02_RS00840 (WP_068959828.1, 352 aa)
  7-phospho-2-dehydro-3-deoxy-D-arabino-heptonate = 3-dehydroquinate + phosphate
- AroQ, 3-dehydroquinate dehydratase (COG0757; EC 4.2.1.10): A4V02_RS10105 (WP_068961301.1, 142 aa)
  3-dehydroquinate = 3-dehydroshikimate + H2O
- AroE, Shikimate 5-dehydrogenase (COG0169; EC 1.1.1.25): A4V02_RS05900 (WP_068960633.1, 253 aa)
  shikimate + NADP(+) = 3-dehydroshikimate + NADPH + H(+)
- AroK, Shikimate kinase (COG0703; EC 2.7.1.71): A4V02_RS11560 (WP_068961551.1, 183 aa)
  shikimate + ATP = 3-phosphoshikimate + ADP + H(+)
- AroA, 5-enolpyruvylshikimate-3-phosphate synthase (COG0128; EC 2.5.1.19): A4V02_RS09695 (WP_068961243.1, 420 aa)
  3-phosphoshikimate + phosphoenolpyruvate = 5-O-(1-carboxyvinyl)-3-phosphoshikimate + phosphate
- AroC, Chorismate synthase (COG0082; EC 4.2.3.5): A4V02_RS09005 (WP_198161552.1, 362 aa)
  5-O-(1-carboxyvinyl)-3-phosphoshikimate = chorismate + phosphate
- PheA, Chorismate mutase (COG1605; EC 5.4.99.5): A4V02_RS01870 (WP_068959988.1, 359 aa)
  chorismate = prephenate
- PheA2, Prephenate dehydratase (COG0077; EC 4.2.1.51): A4V02_RS01860 (WP_068959986.1, 294 aa)
  prephenate + H(+) = 3-phenylpyruvate + CO2 + H2O
- TyrA, Prephenate dehydrogenase (COG0287; EC 1.3.1.12): A4V02_RS01875 (WP_068959989.1, 257 aa)
  prephenate + NAD(+) = 3-(4-hydroxyphenyl)pyruvate + CO2 + NADH
- TrpE, Anthranilate/para-aminobenzoate synthases component I (COG0147): A4V02_RS01710 (WP_068959963.1, 465 aa)
- PabA, Anthranilate/para-aminobenzoate synthase component II (glutamine amidotransferase) (COG0512): A4V02_RS01715 (WP_068959964.1, 190 aa)
- TrpD, Anthranilate phosphoribosyltransferase glycosyltransferase domain (COG0547; EC 2.4.2.18): A4V02_RS01720 (WP_068959965.1, 332 aa)
  N-(5-phospho-beta-D-ribosyl)anthranilate + diphosphate = 5-phospho-alpha-D-ribose 1-diphosphate + anthranilate
- TrpF, Phosphoribosylanthranilate isomerase (COG0135; EC 5.3.1.24): A4V02_RS01730 (WP_157755858.1, 231 aa)
  N-(5-phospho-beta-D-ribosyl)anthranilate = 1-(2-carboxyphenylamino)-1-deoxy-D-ribulose 5-phosphate
- TrpC, Indole-3-glycerol phosphate synthase (COG0134; EC 4.1.1.48): A4V02_RS01725 (WP_068959966.1, 264 aa)
  1-(2-carboxyphenylamino)-1-deoxy-D-ribulose 5-phosphate + H(+) = (1S,2R)-1-C-(indol-3-yl)glycerol 3-phosphate + CO2 + H2O
- TrpA, Tryptophan synthase alpha chain (COG0159; EC 4.2.1.20): A4V02_RS01735 (WP_068959967.1, 259 aa)
  (1S,2R)-1-C-(indol-3-yl)glycerol 3-phosphate + L-serine = D-glyceraldehyde 3-phosphate + L-tryptophan + H2O
- TrpB, Tryptophan synthase beta chain (COG0133; EC 4.2.1.20): A4V02_RS01705 (WP_068959962.1, 403 aa)
  (1S,2R)-1-C-(indol-3-yl)glycerol 3-phosphate + L-serine = D-glyceraldehyde 3-phosphate + L-tryptophan + H2O
- TrpB2, Predicted alternative tryptophan synthase beta-subunit (paralog of TrpB) (COG1350; EC 4.2.1.20): A4V02_RS00435 (WP_068959763.1, 453 aa)
  (1S,2R)-1-C-(indol-3-yl)glycerol 3-phosphate + L-serine = D-glyceraldehyde 3-phosphate + L-tryptophan + H2O
Not found in this genome: AroG1 (COG0722), AroG2 (COG3200), AroD (COG0710), AroK2 (COG1685), AroH (COG4401)
